Amino sugar and nucleotide sugar metabolism in unclassified Clostridiales Family XIII. Incertae Sedis (metagenomic species pangenome msp_0707)
Subsystem of Gut microbiome atlas model msp_0707, a genome-scale metabolic model of unclassified Clostridiales Family XIII. Incertae Sedis (metagenomic species pangenome msp_0707). It holds 13 reactions.
The model file names no subsystems; reactions are grouped by the subsystem or pathway that their identifiers have in BiGG, VMH, KEGG or MetaCyc, so a group may be only a fragment of its pathway.

1. Hexosaminidase, EC 3.2.1.52
   H2O + Chitobiose => 2 N-Acetyl-D-glucosamine  (cytosol)

2. D-Glucosamine 1-phosphate 1,6-phosphomutase, EC 5.4.2.10, 5.4.2.2
   D-Glucosamine1-phosphate <=> D-Glucosamine phosphate  (cytosol)

3. D-Glucosamine-6-phosphate ketol-isomerase(deaminating), EC 3.5.99.6
   H2O + D-Glucosamine phosphate <=> NH3 + D-fructose-6-phosphate  (cytosol)

4. Acetyl-CoA:D-glucosamine-1-phosphate N-acetyltransferase, EC 2.3.1.157, 2.3.1.4
   Acetyl-CoA + D-Glucosamine1-phosphate => CoA + H+ + N-Acetyl-D-glucosamine1-phosphate  (cytosol)

5. UTP:N-acetyl-alpha-D-glucosamine-1-phosphate uridylyltransferase, EC 2.7.7.23
   UTP + N-Acetyl-D-glucosamine1-phosphate <=> PPi + UDP-N-acetylglucosamine  (cytosol)

6. UDP-N-acetyl-D-glucosamine 2-epimerase, EC 5.1.3.14
   UDP-N-acetylglucosamine <=> UDP-N-acetyl-D-mannosamine  (cytosol)

7. rxn01953, EC 3.1.4.-, 5.1.3.14
   H2O + UDP-N-acetyl-D-mannosamine => UDP + N-Acetyl-D-mannosamine  (cytosol)

8. UDP-N-acetyl-D-mannosamine:NAD+ 1-oxidoreductase, EC 1.1.1.-
   H2O + 2 NAD + UDP-N-acetyl-D-mannosamine => 2 NADH + 3 H+ + UDP-N-acetyl-D-mannosaminouronate  (cytosol)

9. UDP-N-acetyl-D-glucosamine:NAD+ 6-oxidoreductase, EC 1.1.1.136
   H2O + 2 NAD + UDP-N-acetylglucosamine => 2 NADH + 3 H+ + UDP-N-acetyl-D-glucosaminouronate  (cytosol)

10. Phosphoenolpyruvate:UDP-N-acetyl-D-glucosamine, EC 2.5.1.7
   UDP-N-acetylglucosamine + Phosphoenolpyruvate <=> Phosphate + H+ + UDP-N-acetylglucosamine enolpyruvate  (cytosol)

11. UDP-N-acetylmuramate:NADP+ oxidoreductase, EC 1.1.1.158
   NADH + H+ + UDP-N-acetylglucosamine enolpyruvate => NAD + UDP-MurNAc  (cytosol)

12. UDP-N-acetylmuramate:NADP+ oxidoreductase, EC 1.1.1.158
   NADPH + H+ + UDP-N-acetylglucosamine enolpyruvate => NADP + UDP-MurNAc  (cytosol)

13. rxn07474, EC 2.6.1.-
   2-Oxoglutarate + UDP-L-Ara4N => L-Glutamate + UDP-L-Ara4O  (cytosol)